A KEGG organism pathway
Organism: Chionomys nivalis (European snow vole) (Eukaryotes > Animals > Mammals > Rodents)
Projected from a reference pathway through KEGG orthologs, so not all of it need apply to this organism.
Only part of this genome's gene assignments is listed here.

Reaction sequence 1:
1. D-Mannose => D-Mannose 6-phosphate. ATP + D-Mannose <=> ADP + D-Mannose 6-phosphate (R01326, EC 2.7.1.1). Catalysed by hexokinase: Hk1 (130861805), Hkdc1 (130861832), Hk2 (130879289), Hk3 (130885580).
2. D-Mannose 6-phosphate <=> D-Mannose 1-phosphate (R01818, EC 5.4.2.8). Catalysed by phosphomannomutase: Pmm2 (130877979), Pmm1 (130888553).
3. D-Mannose 1-phosphate => GDP-mannose. GTP + D-Mannose 1-phosphate <=> Diphosphate + GDP-mannose (R00885, EC 2.7.7.13). Catalysed by mannose-1-phosphate guanylyltransferase: Gmppa (130866820), Gmppb (130872483).

Reaction sequence 2:
1. GDP-mannose => GDP-4-dehydro-6-deoxy-D-mannose. GDP-mannose <=> GDP-4-dehydro-6-deoxy-D-mannose + H2O (R00888, EC 4.2.1.47). Catalysed by GDPmannose 4,6-dehydratase: 130879116, Gmds (130885887).
2. GDP-4-dehydro-6-deoxy-D-mannose => GDP-L-fucose. GDP-L-fucose + NADP+ <=> GDP-4-dehydro-6-deoxy-D-mannose + NADPH + H+ (R05692, EC 1.1.1.271). Catalysed by GDP-L-fucose synthase: Gfus (130888667).

Further reactions:
  D-Fructose => D-Fructose 6-phosphate. ATP + D-Fructose <=> ADP + D-Fructose 6-phosphate (R00760, EC 2.7.1.1). Catalysed by hexokinase: Hk1, Hkdc1, Hk2, Hk3.
  D-Fructose 6-phosphate => D-Fructose 1,6-bisphosphate. ATP + D-Fructose 6-phosphate <=> ADP + D-Fructose 1,6-bisphosphate (R00756, EC 2.7.1.11). Catalysed by 6-phosphofructokinase 1: Pfkl (130862075), Pfkp (130885459), Pfkm (130888618).
  D-Fructose 1,6-bisphosphate => D-Fructose 6-phosphate. D-Fructose 1,6-bisphosphate + H2O <=> D-Fructose 6-phosphate + Orthophosphate (R00762, EC 3.1.3.11). Catalysed by fructose-1,6-bisphosphatase I: Fbp1 (130885817), Fbp2 (130885828).
  D-Fructose 1,6-bisphosphate <=> D-Glyceraldehyde 3-phosphate. D-Fructose 1,6-bisphosphate <=> Glycerone phosphate + D-Glyceraldehyde 3-phosphate (R01068, EC 4.1.2.13). Catalysed by fructose-bisphosphate aldolase, class I: 130867608, Aldoc (130877480), Aldoa (130879758), Aldob (130888000).
  beta-D-Fructose 2,6-bisphosphate => D-Fructose 6-phosphate. beta-D-Fructose 2,6-bisphosphate + H2O <=> D-Fructose 6-phosphate + Orthophosphate (R00763, EC 3.1.3.46). Catalysed by 6-phosphofructo-2-kinase / fructose-2,6-biphosphatase 3: Pfkfb3 (130885876); fructose-2,6-bisphosphatase: Tigar (130888641); 6-phosphofructo-2-kinase / fructose-2,6-biphosphatase 1: Pfkfb1 (130867526); 6-phosphofructo-2-kinase / fructose-2,6-biphosphatase 2: Pfkfb2 (130874568); 6-phosphofructo-2-kinase / fructose-2,6-biphosphatase 4: Pfkfb4 (130873079).
  D-Fructose => D-Fructose 1-phosphate. ATP + D-Fructose <=> ADP + D-Fructose 1-phosphate (R00866, EC 2.7.1.3). Catalysed by ketohexokinase: Khk (130876483).
  D-Fructose 1-phosphate <=> Glycerone phosphate + D-Glyceraldehyde (R02568, EC 4.1.2.13). Catalysed by fructose-bisphosphate aldolase, class I: 130867608, Aldoc, Aldoa, Aldob.
  D-Glyceraldehyde => D-Glyceraldehyde 3-phosphate. ATP + D-Glyceraldehyde <=> ADP + D-Glyceraldehyde 3-phosphate (R01059, EC 2.7.1.28). Catalysed by triose/dihydroxyacetone kinase / FAD-AMP lyase (cyclizing): Tkfc (130880768).
  beta-D-Fructose 2,6-bisphosphate => beta-D-Fructose 6-phosphate. beta-D-Fructose 2,6-bisphosphate + H2O <=> beta-D-Fructose 6-phosphate + Orthophosphate (R02731, EC 3.1.3.46). Catalysed by 6-phosphofructo-2-kinase / fructose-2,6-biphosphatase 3: Pfkfb3; fructose-2,6-bisphosphatase: Tigar.
  D-Sorbitol <=> D-Fructose. D-Sorbitol + NAD+ <=> D-Fructose + NADH + H+ (R00875, EC 1.1.1.14). Catalysed by L-iditol 2-dehydrogenase: Sord (130882045).
  D-Sorbitol <=> alpha-D-Glucose. D-Sorbitol + NADP+ <=> alpha-D-Glucose + NADPH + H+ (R01787, EC 1.1.1.21). Catalysed by aldehyde reductase: 130874543.
  L-Fucose 1-phosphate <=> GDP-L-fucose. GTP + L-Fucose 1-phosphate <=> Diphosphate + GDP-L-fucose (R01951, EC 2.7.7.30). Catalysed by fucose-1-phosphate guanylyltransferase: Fpgt (130889841).
  alpha-L-Fucopyranose <=> beta-L-Fucopyranose (R10764, EC 5.1.3.29). Catalysed by L-fucose mutarotase: Fuom (130880262).

This pathway is Fructose and mannose metabolism - Chionomys nivalis (European snow vole).
KEGG pathway cnl00051
Class: Metabolism > Carbohydrate metabolism

Modules complete in this genome:
  GDP-L-Fuc biosynthesis, GDP-Man => GDP-L-Fuc (M01016)
  GDP-Man biosynthesis, Man => GDP-Man (M01015)
  GDP-Man biosynthesis, Fru-6P => GDP-Man (M01000)
